Organism: Vanilla planifolia
Source: MapMan bin assignment (PLAZA 5.0)

Genes assigned to this bin (1):
- HPP92_014771

MapMan bin: Nucleotide metabolism > pyrimidines > de novo biosynthesis > dihydroorotate dehydrogenase
Identifier: 6.2.1.4
Parent bin: Nucleotide metabolism > pyrimidines > de novo biosynthesis
